EMBL GEMs Devriesea agamarum IMP2: Reactions with no subsystem
Organism: Devriesea agamarum IMP2
13 reactions and 6 genes.

1. 2-hydroxyhepta-2,4-diene-1,7-dioate isomerase
   2-Hydroxyhepta-2-4-dienedioate <=> 2-Oxohept-3-ene-1,7-dioate  (cytosol)

2. Acetohydroxy acid isomeroreductase, EC 1.1.1.86
   (S)-2-Acetolactate + H+ + NADPH => (R)-2,3-Dihydroxy-3-methylbutanoate + NADP+  (cytosol)
   Genes: WP_058234240.1

3. 3-ketoacyl-CoA thiolase, EC 2.3.1.9
   3-Oxohexanoyl-CoA + CoA => Acetyl-CoA + Butanoyl-CoA  (cytosol)
   Genes: WP_058235353.1

4. 3-ketoacyl-CoA thiolase, EC 2.3.1.9
   3-Oxooctanoyl-CoA + CoA => Acetyl-CoA + Hexanoyl-CoA (n-C6:0CoA)  (cytosol)
   Genes: WP_058235353.1

5. 3-ketoacyl-CoA thiolase, EC 2.3.1.9
   3-Oxodecanoyl-CoA + CoA => Acetyl-CoA + Octanoyl-CoA (n-C8:0CoA)  (cytosol)
   Genes: WP_058235353.1

6. 3-ketoacyl-CoA thiolase, EC 2.3.1.9
   3-Oxododecanoyl-CoA + CoA => Acetyl-CoA + Decanoyl-CoA (n-C10:0CoA)  (cytosol)
   Genes: WP_058235353.1

7. 3-ketoacyl-CoA thiolase, EC 2.3.1.9
   3-Oxotetradecanoyl-CoA + CoA => Acetyl-CoA + Dodecanoyl-CoA (n-C12:0CoA)  (cytosol)
   Genes: WP_058235353.1

8. 3-ketoacyl-CoA thiolase, EC 2.3.1.9
   3-Oxohexadecanoyl-CoA + CoA => Acetyl-CoA + Tetradecanoyl-CoA (n-C14:0CoA)  (cytosol)
   Genes: WP_058235353.1

9. Nicotinate phosphoribosyltransferase
   Nicotinate D-ribonucleotide + Diphosphate <=> H+ + Nicotinate + 5-Phospho-alpha-D-ribose 1-diphosphate  (cytosol)
   Genes: WP_084253094.1

10. Phosphoglycerate kinase
   3-Phospho-D-glyceroyl phosphate + ADP <=> 3-Phospho-D-glycerate + ATP  (cytosol)
   Genes: WP_058233959.1

11. Phosphoglycerate mutase, EC 5.4.2.12
   3-Phospho-D-glycerate <=> D-Glycerate 2-phosphate  (cytosol)
   Genes: WP_058234342.1

12. PPGKr, EC 3.1.3.9
   D-Glucose 6-phosphate + H2O => D-Glucose + Phosphate  (cytosol)
   Genes: WP_058234073.1

13. Biomass reaction
   0.000215957 10-Formyltetrahydrofolate + 0.497466 L-Alanine + 0.000215957 S-Adenosyl-L-methionine + 0.286451 L-Arginine + 0.233442 L-Asparagine + 0.233442 L-Aspartate + 52.4155 ATP + 0.00504062 Calcium + 0.00504062 Chloride + 0.000557809 CoA + 9.68419e-05 Co2+ + 0.129292 CTP + 0.000686609 Cu2+ + 0.0886878 L-Cysteine + 0.0253397 DATP + 0.0261638 DCTP + 0.0261638 DGTP + 0.0253397 DTTP + 0.000215957 FAD + 0.00650293 Fe2+ + 0.00756142 Fe3+ + 0.254849 L-Glutamine + 0.254849 L-Glutamate + 0.59329 Glycine + 0.208303 GTP + 47.0666 H2O + 0.0917461 L-Histidine + 0.281354 L-Isoleucine + 0.189029 Potassium + 0.436303 L-Leucine + 0.332324 L-Lysine + 0.148832 L-Methionine + 0.00840103 Magnesium + 0.000215957 5,10-Methylenetetrahydrofolate + 0.000669178 Mn2+ + 9.68419e-05 Menaquinol 8 + 0.00177318 NAD+ + 0.000432883 NADP+ + 0.179414 L-Phenylalanine + 0.214074 L-Proline + 0.000215957 Pyridoxal 5'-phosphate + 0.000215957 Riboflavin + 0.208977 L-Serine + 0.004201 Sulfate + 0.000215957 5,6,7,8-Tetrahydrofolate + 0.000215957 Thiamine diphosphate + 0.245675 L-Threonine + 0.0550478 L-Tryptophan + 0.133541 L-Tyrosine + 0.0968419 Undecaprenyl-diphospho-N-acetylmuramoyl-(N-acetylglucosamine)-L-ala-D-glu-meso-2,6-diaminopimeloyl-D-ala-D-ala + 0.139553 UTP + 0.409798 L-Valine + 0.000330231 Zinc => 52.2462 ADP + 52.2462 H+ + 52.242 Phosphate + 0.749462 Diphosphate  (cytosol)

Genes: WP_058234240.1, WP_058235353.1, WP_084253094.1, WP_058233959.1, WP_058234342.1, WP_058234073.1